Organism: Arabidopsis thaliana
Source: MapMan bin assignment (MapMan store resource 532)

N-acetylglutamate synthase (2):
- NAGS2 (N-acetyl-l-glutamate synthase 2)
- NAGS1 (N-acetyl-l-glutamate synthase 1)

N-acetylglutamate kinase (1):
- NAGK (N-acetyl-l-glutamate kinase)

N-acetylglutamate-5-phosphate reductase (1):
AT2G19940

N2-acetylornithine aminotransferase (1):
WIN1

Acetyltransferase (1):
- AT2G37500 (arginine biosynthesis protein ArgJ family)

N2-acetylornithine deacetylase (1):
- AT4G17830 (Peptidase M20/M25/M40 family protein)

MapMan bin: Amino acid metabolism > glutamate group amino acid biosynthesis > glutamate-derived amino acids > ornithine
Identifier: 4.1.1.1
Parent bin: Amino acid metabolism > glutamate group amino acid biosynthesis > glutamate-derived amino acids
Child terms with annotated genes: Amino acid metabolism > glutamate group amino acid biosynthesis > glutamate-derived amino acids > ornithine > N-acetylglutamate synthase (2); Amino acid metabolism > glutamate group amino acid biosynthesis > glutamate-derived amino acids > ornithine > N-acetylglutamate kinase (1); Amino acid metabolism > glutamate group amino acid biosynthesis > glutamate-derived amino acids > ornithine > N-acetylglutamate-5-phosphate reductase (1); Amino acid metabolism > glutamate group amino acid biosynthesis > glutamate-derived amino acids > ornithine > N2-acetylornithine aminotransferase (1); Amino acid metabolism > glutamate group amino acid biosynthesis > glutamate-derived amino acids > ornithine > N2-acetylornithine:glutamate acetyltransferase (1); Amino acid metabolism > glutamate group amino acid biosynthesis > glutamate-derived amino acids > ornithine > N2-acetylornithine deacetylase (1)
